Methylglyoxal degradation in Polynucleobacter duraquae

Class: Secondary metabolite metabolism. Proteins placed by automatic annotation (unreviewed entries).

Sub-pathway: (R)-lactate from methylglyoxal
Step 2 of 2: hydroxyacylglutathione hydrolase (EC 3.1.2.6). Genes: gloB (CL55_00007800, A0A0E3V129)
  an S-(2-hydroxyacyl)glutathione + H2O = a 2-hydroxy carboxylate + glutathione + H(+) [RHEA:21864]
